MapMan bin: External stimuli response > virus > tobamovirus multiplication > replication host factor (TOM1)
Species: Zoysia japonica ssp. nagirizaki
Database: MapMan bin assignment (PLAZA 5.0)
Identifier: 26.11.2.1
Parent bin: External stimuli response > virus > tobamovirus multiplication

Genes assigned to this bin (2):
- Zjn_sc00102.1.g01080.1.am.mkhc
- Zjn_sc00162.1.g00170.1.sm.mkhc
